# Ogn
Organism: Rattus norvegicus (translated from human by orthology)
Evidence: text mining, prediction, high-throughput screens or automatic expansion of pathway diagrams; not curated as such by hand
Identifier: A0A1W2Q6Q0

Text-mined or predicted regulation:
Irf2 induces transcription of Ogn [GEREDB; PMID 12835654]
Pou1f1 (Pituitary-specific positive transcription factor 1) induces transcription of Ogn [ExTRI; PMID 16189248]
Transcription factors without a cited paper, each regulates transcription of Ogn: Nfkb1, Pou2f1 [RegNetwork, TRED, DoRothEA confidence D]